Mevalonate pathway

Organism: Nicotiana attenuata
Source: Plant Reactome R-NAT-1119615; GO: isoprenoid biosynthetic process (GO:0008299)

Inferred computationally, by protein orthology, from the curated rice pathway; names of forms and residue numbers follow that pathway's proteins.

Part of: Secondary metabolism

Steps, following the curated links (steps without a link are placed after those that make their inputs):

(1) Acetyl-CoA C-acetyltransferase
Inputs: 2 Ac-CoA
Outputs: ACA-CoA + CoA-SH
Compartment: cytosol
Catalysed by: Homologues of acetyl-CoA acetyltransferase (LOC_OS09G07830.1), acetyl-CoA C-acetyltransferase activity (EC 2.3.1.9)
Where:
  Ac-CoA = acetyl-CoA(4-)
  ACA-CoA = acetoacetyl-CoA(4-)
  CoA-SH = coenzyme A(4-)
  Homologues of acetyl-CoA acetyltransferase (LOC_OS09G07830.1) = any of AAT1, LOC109211968
Next: step 2

(2) Hydroxymethylglutaryl-CoA synthase
Inputs: ACA-CoA + Ac-CoA + H2O
Outputs: bHMG-CoA + CoA-SH
Compartment: cytosol
Catalysed by: Homologues of hydroxymethylglutaryl-CoA synthase (LOC_OS03G02710.1), hydroxymethylglutaryl-CoA synthase activity (EC 2.3.3.10)
Where:
  bHMG-CoA = (3S)-3-hydroxy-3-methylglutaryl-CoA(5-)
  Homologues of hydroxymethylglutaryl-CoA synthase (LOC_OS03G02710.1) = any of HMGS_2, HMGS_1, HMGS_0
Next: step 3

(3) Hydroxymethylglutaryl-CoA reductase (NADPH)
Inputs: bHMG-CoA + 2 NADPH
Outputs: CoA-SH + 2 NADP+ + (R)-mevalonate
Compartment: cytosol
Catalysed by: Homologues of 3-hydroxy-3-methylglutaryl-coenzyme A reductase (LOC_OS08G40180.1), hydroxymethylglutaryl-CoA reductase (NADPH) activity (EC 1.1.1.34)
Where:
  (R)-mevalonate = mevalonic acid
  Homologues of 3-hydroxy-3-methylglutaryl-coenzyme A reductase (LOC_OS08G40180.1) = any of LOC109212119, HMGR1_1, HMG1
Next: step 4

(4) mevalonate kinase
Inputs: (R)-mevalonate + ATP
Outputs: MVA5P + ADP
Compartment: cytosol
Catalysed by: Homologues of phosphomevalonate kinase (LOC_OS10G18220.1), mevalonate kinase activity (EC 2.7.1.36)
Where:
  MVA5P = (R)-5-phosphonatomevalonate(3-)
  Homologues of phosphomevalonate kinase (LOC_OS10G18220.1) = any of LOC109209353, LOC109208757

(5) diphosphomevalonate decarboxylase
Inputs: MVA5PP + ATP
Outputs: Pi + CO2 + ADP + IPPP
Compartment: cytosol
Catalysed by: Homologues of GHMP kinases ATP-binding protein (LOC_OS02G01920.1), diphosphomevalonate decarboxylase activity (EC 4.1.1.33)
Where:
  MVA5PP = (R)-5-diphosphonatomevalonate(4-)
  IPPP = isopentenyl diphosphate(3-)
  Homologues of GHMP kinases ATP-binding protein (LOC_OS02G01920.1) = any of MVD2_0, MVD2_1
Leads on, in another pathway, to: Isopentenyl-diphosphate delta-isomerase (in Methylerythritol phosphate pathway)

(6) isopentenyl-diphosphate delta-isomerase
Inputs: IPPP
Outputs: DMAPP
Compartment: plastid stroma
Catalysed by: Homologues of hydrolase (LOC_OS05G34180.1), isopentenyl-diphosphate delta-isomerase activity (EC 5.3.3.2)
Where:
  DMAPP = prenyl diphosphate
  Homologues of hydrolase (LOC_OS05G34180.1) = any of IPP2_1, IPP2_0
Follows, from another pathway: 1-hydroxy-2-methyl-2-(E)-butenyl 4-diphosphate+NAD(P)H+H+->delta3-isopentenyl-PP+NAD(P)++H2O (in Methylerythritol phosphate pathway)

Members (14): AAT1, HMG1, HMGR1_1, HMGS_0, HMGS_1, HMGS_2, IPP2_0, IPP2_1, LOC109208757, LOC109209353, LOC109211968, LOC109212119, MVD2_0, MVD2_1